Pyrimidine metabolism - Desulfurispirillum indicum
KEGG pathway din00240
Organism: Desulfurispirillum indicum (Prokaryotes > Bacteria > Chrysiogenota > Desulfurispirillum)
Genes are placed on KEGG's reference pathway by orthology. The organism may not use every step.
Only part of this genome's gene assignments is listed here.
Class: Metabolism > Nucleotide metabolism

## Reactions
  L-Glutamine => Carbamoyl phosphate. 2 ATP + L-Glutamine + HCO3- + H2O <=> 2 ADP + Orthophosphate + L-Glutamate + Carbamoyl phosphate (R00575, EC 6.3.5.5). Catalysed by carbamoyl-phosphate synthase large subunit: Selin_0159; carbamoyl-phosphate synthase small subunit: Selin_2051.
  UMP => Uridine. UMP + H2O <=> Uridine + Orthophosphate (R00963, EC 3.1.3.5). Catalysed by 5'/3'-nucleotidase: Selin_1076.
  dUMP => Deoxyuridine. dUMP + H2O <=> Deoxyuridine + Orthophosphate (R02102, EC 3.1.3.5). Catalysed by 5'/3'-nucleotidase: Selin_1076.
  dTMP => Thymidine. dTMP + H2O <=> Thymidine + Orthophosphate (R01569, EC 3.1.3.5). Catalysed by 5'/3'-nucleotidase: Selin_1076.
  dTTP => dTMP. dTTP + H2O <=> dTMP + Diphosphate (R11323, EC 3.6.1.9). Catalysed by nucleoside triphosphate diphosphatase: Selin_1641.
  UTP => UMP. UTP + H2O <=> UMP + Diphosphate (R00662, EC 3.6.1.9). Catalysed by nucleoside triphosphate diphosphatase: Selin_1641.
  CTP => CMP. CTP + H2O <=> CMP + Diphosphate (R00515, EC 3.6.1.9). Catalysed by nucleoside triphosphate diphosphatase: Selin_1641.
  CMP => Cytidine. CMP + H2O <=> Cytidine + Orthophosphate (R00511, EC 3.1.3.5). Catalysed by 5'/3'-nucleotidase: Selin_1076.
  dCMP => Deoxycytidine. dCMP + H2O <=> Deoxycytidine + Orthophosphate (R01664, EC 3.1.3.5). Catalysed by 5'/3'-nucleotidase: Selin_1076.
  3'-UMP => Uridine. 3'-UMP + H2O <=> Uridine + Orthophosphate (R01877, EC 3.1.3.6). Catalysed by 5'/3'-nucleotidase: Selin_1076.
  3'-CMP => Cytidine. 3'-CMP + H2O <=> Cytidine + Orthophosphate (R02370, EC 3.1.3.6). Catalysed by 5'/3'-nucleotidase: Selin_1076.
